One subsystem of Williamsia_sp__Leaf354_SEED_model (roschlec/phdproject), a genome-scale metabolic model of Williamsia sp. Leaf354: 16 reactions and 28 genes.
The model file names no subsystems; reactions are grouped by the subsystem or pathway that their identifiers have in BiGG, VMH, KEGG or MetaCyc, so a group may be only a fragment of its pathway.

reaction | equation | compartment | EC | gene rule | PMID
5-Amino-2-oxopentanoate:2-oxoglutarate aminotransferase | 2-Oxoglutarate + L-histidinol-phosphate ⇌ L-Glutamate + imidazole acetol-phosphate | cytosol_0 | 2.6.1.9 | fig|1736349.4.peg.589 and fig|1736349.4.peg.2390 | -
N-Formyl-L-glutamate amidohydrolase | H2O + N-Formyl-L-glutamate ⇌ L-Glutamate + Formate | cytosol_0 | 3.5.1.68 | fig|1736349.4.peg.4202 or fig|1736349.4.peg.3449 or fig|1736349.4.peg.3118 | -
N-Formimino-L-glutamate formiminohydrolase | L-Glutamate + Formamide → H2O + N-Formimino-L-glutamate | cytosol_0 | 3.5.3.8 | fig|1736349.4.peg.3362 | -
5-Formiminotetrahydrofolate:L-glutamate N-formiminotransferase | L-Glutamate + 5-Formiminotetrahydrofolate ⇌ Tetrahydrofolate + N-Formimino-L-glutamate | cytosol_0 | 2.1.2.5 | fig|1736349.4.peg.1940 | -
N-Formyl-L-aspartate amidohydrolase | H2O + N-Formyl-L-aspartate ⇌ L-Aspartate + Formate | cytosol_0 | 3.5.1.15, 3.5.1.8 | fig|1736349.4.peg.1061 | -
1 5 phospho D ribosyl ATP diphosphate phospho alpha D ribosyl transferase | ATP + PRPP → PPi + H+ + Phosphoribosyl-ATP | cytosol_0 | 2.4.2.17 | fig|1736349.4.peg.1838 | -
Phosphoribosyl-ATP pyrophosphohydrolase | H2O + Phosphoribosyl-ATP → PPi + 2 H+ + Phosphoribosyl-AMP | cytosol_0 | 3.6.1.31 | fig|1736349.4.peg.2383 and fig|1736349.4.peg.1839 | -
1-(5-phospho-D-ribosyl)-AMP 1,6-hydrolase | H2O + Phosphoribosyl-AMP ⇌ phosphoribosylformiminoaicar-phosphate | cytosol_0 | 3.5.4.19 | fig|1736349.4.peg.1839 and fig|1736349.4.peg.2383 | -
N 5 Phospho D ribosylformimino 5 amino 1 5 phospho D ribosyl 4 imidazolecarboxamide ketol isomerase | H+ + phosphoribosylformiminoaicar-phosphate ⇌ phosphoribulosylformimino-AICAR-phosphate | cytosol_0 | 5.3.1.16 | fig|1736349.4.peg.2386 | -
Imidazole-glycerol-3-phosphate synthase | L-Glutamine + phosphoribulosylformimino-AICAR-phosphate → L-Glutamate + 2 H+ + D-erythro-imidazol-glycerol-phosphate + AICAR | cytosol_0 | 2.4.2.-, 4.1.3.-, 4.3.2.10 | fig|1736349.4.peg.2384 and fig|1736349.4.peg.2388 | -
D-erythro-1-(Imidazol-4-yl)glycerol 3-phosphate hydro-lyase | D-erythro-imidazol-glycerol-phosphate → H2O + imidazole acetol-phosphate | cytosol_0 | 4.2.1.19 | fig|1736349.4.peg.2389 or fig|1736349.4.peg.3167 | -
L-Histidinol-phosphate phosphohydrolase | H2O + L-histidinol-phosphate → Phosphate + L-Histidinol | cytosol_0 | 3.1.3.15 | fig|1736349.4.peg.2878 or fig|1736349.4.peg.2385 | -
L-Histidinol:NAD+ oxidoreductase | NAD + L-Histidinol ⇌ NADH + H+ + L-Histidinal | cytosol_0 | 1.1.1.23 | fig|1736349.4.peg.2391 or fig|1736349.4.peg.2391 | -
L-Histidinal:NAD+ oxidoreductase | H2O + NAD + L-Histidinal → NADH + 2 H+ + L-Histidine | cytosol_0 | 1.1.1.23 | fig|1736349.4.peg.2391 or fig|1736349.4.peg.2391 | -
L histidine carboxy lyase histamine forming | H+ + L-Histidine ⇌ CO2 + Histamine | cytosol_0 | 4.1.1.22, 4.1.1.28 | fig|1736349.4.peg.1921 | -
Imidazole acetaldehyde:NAD+ oxidoreductase | H2O + NAD + Imidazole acetaldehyde → NADH + 2 H+ + 4-Imidazoleacetate | cytosol_0 | 1.2.1.3 | fig|1736349.4.peg.249 or fig|1736349.4.peg.3644 or fig|1736349.4.peg.3974 or fig|1736349.4.peg.2615 or fig|1736349.4.peg.1153 or fig|1736349.4.peg.212 or fig|1736349.4.peg.3912 or fig|1736349.4.peg.4058 | -

Subsystem: Histidine metabolism